Organism: Bordetella bronchiseptica RB50. Proteins placed by automatic annotation (unreviewed entries).

Sub-pathway: XMP from IMP
Step 1 of 1: IMP dehydrogenase (EC 1.1.1.205). Genes: guaB (BB2326, A0A0H3LLW8)
  IMP + NAD(+) + H2O = XMP + NADH + H(+) [RHEA:11708]

Pathway: XMP biosynthesis via de novo pathway (purine metabolism) in Bordetella bronchiseptica RB50.
